MapMan bin: Protein biosynthesis > organelle machinery > mitochondrial ribosome > large ribosomal subunit proteome > component mtRPL13
Species: Erigeron canadensis
Database: MapMan bin assignment (PLAZA 5.0)
Identifier: 17.7.1.1.12
Parent bin: Protein biosynthesis > organelle machinery > mitochondrial ribosome > large ribosomal subunit proteome

Genes assigned to this bin (1):
- ECA232G1699
